Purine synthesis in Streptococcus pseudopneumoniae IS7493
Subsystem of AGORA2 Streptococcus pseudopneumoniae IS7493, a genome-scale metabolic model of Streptococcus pseudopneumoniae IS7493, version 2.01. It holds 11 reactions and 11 genes.

reaction | equation | compartment | EC | gene rule | PMID
ADSL1r: adenylsuccinate lyase | N6-(1,2-Dicarboxyethyl)-AMP ⇌ AMP + Fumarate | cytosol | 4.3.2.2 | 1054460.4.peg.152 or 1054460.4.peg.2172 | -
ADSL2r: adenylosuccinate lyase | (S)-2-[5-Amino-1-(5-phospho-D-ribosyl)imidazole-4-carboxamido]succinate ⇌ 5-Amino-1-(5-Phospho-D-ribosyl)imidazole-4-carboxamide + Fumarate | cytosol | 4.3.2.2 | 1054460.4.peg.152 or 1054460.4.peg.2172 | -
AICART: Phosphoribosylaminoimidazolecarboxamide Formyltransferase | 10-Formyltetrahydrofolate + 5-Amino-1-(5-Phospho-D-ribosyl)imidazole-4-carboxamide ⇌ 5-Formamido-1-(5-phospho-D-ribosyl)imidazole-4-carboxamide + 5,6,7,8-Tetrahydrofolate | cytosol | 2.1.2.3 | 1054460.4.146_12.peg | -
IMPC: IMP Cyclohydrolase | H2O + IMP ⇌ 5-Formamido-1-(5-phospho-D-ribosyl)imidazole-4-carboxamide | cytosol | 2.1.2.3, 3.5.4.10 | 1054460.4.146_12.peg | -
GLUPRT: Glutamine Phosphoribosyldiphosphate Amidotransferase | L-glutamine + H2O + 5-Phospho-alpha-D-ribose 1-diphosphate → L-glutamate + Diphosphate + 5-Phospho-beta-D-ribosylamine | cytosol | 2.4.2.14 | 1054460.4.141.peg | -
PRAGS: phosphoribosylglycinamide synthetase | ATP + Glycine + 5-Phospho-beta-D-ribosylamine → ADP + N1-(5-Phospho-D-ribosyl)glycinamide + H+ + phosphate | cytosol | 6.3.4.13 | 1054460.4.147.peg | -
GARFTi: phosphoribosylglycinamide formyltransferase, irreversible | 10-Formyltetrahydrofolate + N1-(5-Phospho-D-ribosyl)glycinamide → N2-Formyl-N1-(5-phospho-D-ribosyl)glycinamide + H+ + 5,6,7,8-Tetrahydrofolate | cytosol | 2.1.2.2 | 1054460.4.143_3.peg | -
PRFGS: Phosphoribosylformylglycinamidine Synthase | ATP + N2-Formyl-N1-(5-phospho-D-ribosyl)glycinamide + L-glutamine + H2O → ADP + 2-(Formamido)-N1-(5-phospho-D-ribosyl)acetamidine + L-glutamate + H+ + phosphate | cytosol | 6.3.5.3 | 1054460.4.140_5_6.peg or 1054460.4.140_5_6.peg | -
PRAIS: phosphoribosylaminoimidazole synthase | ATP + 2-(Formamido)-N1-(5-phospho-D-ribosyl)acetamidine → ADP + 5-amino-1-(5-phospho-D-ribosyl)imidazole + 2 H+ + phosphate | cytosol | 6.3.3.1 | 1054460.4.142_8.peg | -
AIRC4: Phosphoribosylaminoimidazole carboxylase | 5-amino-1-(5-phospho-D-ribosyl)imidazole + ATP + Bicarbonate → 5-amino-1-(5-phospho-D-ribosyl)imidazole-4-carboxylate + ADP + H+ + phosphate | cytosol | 4.1.1.21 | 1054460.4.149_22.peg or 1054460.4.150_9.peg | -
PRASCSi: phosphoribosylaminoimidazolesuccinocarboxamide synthase | 5-amino-1-(5-phospho-D-ribosyl)imidazole-4-carboxylate + L-aspartate + ATP → (S)-2-[5-Amino-1-(5-phospho-D-ribosyl)imidazole-4-carboxamido]succinate + ADP + H+ + phosphate | cytosol | 6.3.2.6 | 1054460.4.139_10.peg | -

Genes: 1054460.4.peg.152, 1054460.4.peg.2172, 1054460.4.146_12.peg, 1054460.4.149_22.peg, 1054460.4.150_9.peg, 1054460.4.143_3.peg, 1054460.4.141.peg, 1054460.4.147.peg, 1054460.4.142_8.peg, 1054460.4.139_10.peg, 1054460.4.140_5_6.peg